EMBL GEMs Paenibacillus naphthalenovorans 32O Y: Fructose and mannose metabolism
Organism: Paenibacillus naphthalenovorans 32O Y
3 reactions and 5 genes.
The model file names no subsystems; reactions are grouped by the subsystem or pathway that their identifiers have in BiGG, VMH, KEGG or MetaCyc, so a group may be only a fragment of its pathway.

1. D Fructose 1 phosphate D glyceraldehyde 3 phosphate lyase (FBA2), EC 4.1.2.13
   D-Fructose 1-phosphate <-> Dihydroxyacetone phosphate + D-Glyceraldehyde  (cytosol)
   Genes: WP_054817044.1

2. Mannose 1 phosphate guanylyltransferase (MAN1PT), EC 2.7.7.13
   GTP + H+ + D-Mannose 1-phosphate -> GDP-D-mannose + Diphosphate  (cytosol)
   Genes: WP_054817305.1

3. D sorbitol dehydrogenase  D fructose producing (SBTD_D2), EC 1.1.1.15
   NAD+ + D-Sorbitol -> D-Fructose + H+ + NADH  (cytosol)
   Genes: WP_062409546.1 or WP_062410408.1 or WP_062410755.1

Genes: WP_054817044.1, WP_054817305.1, WP_062409546.1, WP_062410408.1, WP_062410755.1